A KEGG organism pathway
Organism: Ornithinimicrobium faecis (Prokaryotes > Bacteria > Actinomycetota > Ornithinimicrobium)
Derived from the reference map by orthology, which does not show that the pathway is active here.

## Reaction sequence 1 (genes listed for only part of it)
1) L-Glutamate => 4-Aminobutanoate. Reaction R00261. No gene is listed for this step.
2) 4-Aminobutanoate <=> Succinate semialdehyde. 4-Aminobutanoate + 2-Oxoglutarate <=> Succinate semialdehyde + L-Glutamate (R01648, EC 2.6.1.19). Catalysed by 4-aminobutyrate aminotransferase: NF556_14990.
3) Succinate semialdehyde => Succinate. Succinate semialdehyde + NAD+ + H2O <=> Succinate + NADH + H+ (R00713, EC 1.2.1.16). Catalysed by succinate-semialdehyde dehydrogenase / glutarate-semialdehyde dehydrogenase: NF556_14985. Alternatively: Succinate semialdehyde + NADP+ + H2O <=> Succinate + NADPH + H+ (R00714, EC 1.2.1.16, 1.2.1.79). Catalysed by succinate-semialdehyde dehydrogenase / glutarate-semialdehyde dehydrogenase: NF556_14985.

## Further reactions
* L-Glutamate <=> Ammonia + 2-Oxoglutarate. L-Glutamate + NAD+ + H2O <=> 2-Oxoglutarate + Ammonia + NADH + H+ (R00243, EC 1.4.1.2). Catalysed by glutamate dehydrogenase: NF556_13825.
* L-Glutamate <=> Ammonia + 2-Oxoglutarate. L-Glutamate + NADP+ + H2O <=> 2-Oxoglutarate + Ammonia + NADPH + H+ (R00248, EC 1.4.1.13, 1.4.1.4). Catalysed by glutamate dehydrogenase (NADP+): gdhA (NF556_08790); glutamate synthase (NADPH) large chain: gltB (NF556_11540); glutamate synthase (NADPH) small chain: NF556_11545.
* L-Glutamine + 2-Oxoglutarate => L-Glutamate. 2 L-Glutamate + NADP+ <=> L-Glutamine + 2-Oxoglutarate + NADPH + H+ (R00114, EC 1.4.1.13). Catalysed by glutamate synthase (NADPH) large chain: gltB; glutamate synthase (NADPH) small chain: NF556_11545.
* L-Glutamate => L-Glutamine. ATP + L-Glutamate + Ammonia <=> ADP + Orthophosphate + L-Glutamine (R00253, EC 6.3.1.2). Catalysed by glutamine synthetase: glnA (NF556_08115), NF556_12185, NF556_15825.
* L-Glutamine => Ammonia + L-Glutamate. L-Glutamine + H2O <=> L-Glutamate + Ammonia (R00256, EC 3.5.1.2, 6.3.5.5). Catalysed by glutaminase: glsA (NF556_10760); carbamoyl-phosphate synthase large subunit: carB (NF556_11845); carbamoyl-phosphate synthase small subunit: carA (NF556_11850).
* L-Glutamine => Carbamoyl phosphate. 2 ATP + L-Glutamine + HCO3- + H2O <=> 2 ADP + Orthophosphate + L-Glutamate + Carbamoyl phosphate (R00575, EC 6.3.5.5). Catalysed by carbamoyl-phosphate synthase large subunit: carB; carbamoyl-phosphate synthase small subunit: carA.
* L-Glutamine => D-Glucosamine 6-phosphate. L-Glutamine + D-Fructose 6-phosphate <=> L-Glutamate + D-Glucosamine 6-phosphate (R00768, EC 2.6.1.16). Catalysed by glutamine---fructose-6-phosphate transaminase (isomerizing): glmS (NF556_17530).
* L-Glutamine => 5-Phosphoribosylamine. 5-Phosphoribosylamine + Diphosphate + L-Glutamate <=> L-Glutamine + 5-Phospho-alpha-D-ribose 1-diphosphate + H2O (R01072, EC 2.4.2.14). Catalysed by amidophosphoribosyltransferase: purF (NF556_02415).
* (S)-1-Pyrroline-5-carboxylate <=> L-Glutamate. (S)-1-Pyrroline-5-carboxylate + NAD+ + 2 H2O <=> L-Glutamate + NADH + H+ (R00707, EC 1.2.1.88). Catalysed by 1-pyrroline-5-carboxylate dehydrogenase: pruA (NF556_13840).
* (S)-1-Pyrroline-5-carboxylate <=> L-Glutamate. (S)-1-Pyrroline-5-carboxylate + NADP+ + 2 H2O <=> L-Glutamate + NADPH + H+ (R00708, EC 1.2.1.88). Catalysed by 1-pyrroline-5-carboxylate dehydrogenase: pruA.
* L-Alanine <=> Pyruvate. L-Alanine + 2-Oxoglutarate <=> Pyruvate + L-Glutamate (R00258, EC 2.6.1.2). Catalysed by alanine-synthesizing transaminase: NF556_14520.
* Pyruvate => L-Alanine. L-Alanine + NAD+ + H2O <=> Pyruvate + Ammonia + NADH + H+ (R00396, EC 1.4.1.1). Catalysed by alanine dehydrogenase: ald (NF556_04155).
* L-Aspartate <=> Oxaloacetate. L-Aspartate + 2-Oxoglutarate <=> Oxaloacetate + L-Glutamate (R00355, EC 2.6.1.1). Catalysed by aspartate aminotransferase: NF556_04345, NF556_06635.
* L-Aspartate => N6-(1,2-Dicarboxyethyl)-AMP. GTP + IMP + L-Aspartate <=> GDP + Orthophosphate + N6-(1,2-Dicarboxyethyl)-AMP (R01135, EC 6.3.4.4). Catalysed by adenylosuccinate synthase: NF556_19165.
* N6-(1,2-Dicarboxyethyl)-AMP => Fumarate. N6-(1,2-Dicarboxyethyl)-AMP <=> Fumarate + AMP (R01083, EC 4.3.2.2). Catalysed by adenylosuccinate lyase: purB (NF556_01185).
* L-Aspartate => N-Carbamoyl-L-aspartate. Carbamoyl phosphate + L-Aspartate <=> Orthophosphate + N-Carbamoyl-L-aspartate (R01397, EC 2.1.3.2). Catalysed by aspartate carbamoyltransferase catalytic subunit: NF556_11860.
* L-Aspartate => N-(L-Arginino)succinate. ATP + L-Citrulline + L-Aspartate <=> AMP + Diphosphate + N-(L-Arginino)succinate (R01954, EC 6.3.4.5). Catalysed by argininosuccinate synthase: argG (NF556_02530).
* N-(L-Arginino)succinate => Fumarate. N-(L-Arginino)succinate <=> Fumarate + L-Arginine (R01086, EC 4.3.2.1). Catalysed by argininosuccinate lyase: argH (NF556_12100).

Name of this pathway: Alanine, aspartate and glutamate metabolism - Ornithinimicrobium faecis
KEGG pathway ofa00250
Class: Metabolism > Amino acid metabolism
